LPS lipid A biosynthesis in Celeribacter persicus

Class: Bacterial outer membrane biogenesis. Proteins placed by automatic annotation (unreviewed entries).

Member: UDP-N-acetylglucosamine diphosphorylase (EC 2.7.7.23); glucosamine-1-phosphate N-acetyltransferase (EC 2.3.1.157). Genes: glmU (C8N42_10678, A0A2T5HLY1)
  N-acetyl-alpha-D-glucosamine 1-phosphate + UTP + H(+) = UDP-N-acetyl-alpha-D-glucosamine + diphosphate [RHEA:13509]
  alpha-D-glucosamine 1-phosphate + acetyl-CoA = N-acetyl-alpha-D-glucosamine 1-phosphate + CoA + H(+) [RHEA:13725]
Member: UDP-3-O-(3-hydroxymyristoyl)glucosamine N-acyltransferase (EC 2.3.1.191). Genes: lpxD (C8N42_11656, A0A2T5H8Y5)
  a UDP-3-O-[(3R)-3-hydroxyacyl]-alpha-D-glucosamine + a (3R)-hydroxyacyl-[ACP] = a UDP-2-N,3-O-bis[(3R)-3-hydroxyacyl]-alpha-D-glucosamine + holo-[ACP] + H(+) [RHEA:53836]
